One subsystem of Pnalgiovense (Penicillium-GEMs), a genome-scale metabolic model of Penicillium nalgiovense: 8 reactions and 8 genes.
The model file names no subsystems; reactions are grouped by the subsystem or pathway that their identifiers have in BiGG, VMH, KEGG or MetaCyc, so a group may be only a fragment of its pathway.

- NAD+ + 5,6-dihydrouracil ⇌ NADH + uracil + H+ in the CCO-CYTOSOL. no name ENZRXN0-2758, no gene assigned.
- H2O + UDP → UMP + phosphate + H+ in the CCO-CYTOSOL. nucleoside-diphosphate phosphohydrolase, encoded by PENSP3T00000008323.
- uridine + GTP ⇌ H+ + GDP + UMP in the CCO-CYTOSOL. GTP:uridine 5'-phosphotransferase, encoded by PENSP3T00000006050.
- cytidine + GTP ⇌ H+ + GDP + CMP in the CCO-CYTOSOL. no name CYTIDINEKIN-ENZRXN, encoded by PENSP3T00000006050.
- H2O + 3-ureidoacrylate ⇌ carbamate + H+ + aminoacrylate in the CCO-CYTOSOL. peroxyureidoacrylate/ureidoacrylate amidohydrolase, encoded by PENSP3T00000011629.
- ATP + UTP + ammonium → CTP + phosphate + ADP + 2 H+ in the CCO-CYTOSOL. no name RXN-14325, encoded by PENSP3T00000001681 or PENSP3T00000007529.
- CTP + H2O → CMP + diphosphate + H+ in the CCO-CYTOSOL. no name RXN0-383, encoded by PENSP3T00000010131.
- H2O + dTMP → thymidine + phosphate in the CCO-CYTOSOL. no name THYMIDYLATE-5-PHOSPHATASE-RXN, encoded by PENSP3T00000002158 or PENSP3T00000009086.

Genes: PENSP3T00000008323, PENSP3T00000006050, PENSP3T00000011629, PENSP3T00000010131, PENSP3T00000001681, PENSP3T00000007529, PENSP3T00000002158, PENSP3T00000009086

Subsystem: Pyrimidine metabolism